Glycine, serine and threonine metabolism in unclassified Clostridium (metagenomic species pangenome msp_1353)
Subsystem of Gut microbiome atlas model msp_1353, a genome-scale metabolic model of unclassified Clostridium (metagenomic species pangenome msp_1353). It holds 15 reactions.
The model file names no subsystems; reactions are grouped by the subsystem or pathway that their identifiers have in BiGG, VMH, KEGG or MetaCyc, so a group may be only a fragment of its pathway.

1. ATP:L-aspartate 4-phosphotransferase, EC 2.7.2.4
   ATP + L-Aspartate + H+ <-> ADP + 4-Phospho-L-aspartate  (cytosol)

2. L-Aspartate-4-semialdehyde:NADP+ oxidoreductase (phosphorylating), EC 1.2.1.11
   NADP + Phosphate + L-Aspartate4-semialdehyde <-> NADPH + 4-Phospho-L-aspartate  (cytosol)

3. L-O-Phosphoserine phosphohydrolase, EC 3.1.3.3
   H2O + phosphoserine -> Phosphate + L-Serine + H+  (cytosol)

4. L-serine ammonia-lyase, EC 4.2.1.13, 4.3.1.15, 4.3.1.17, 4.3.1.19
   L-Serine -> NH3 + Pyruvate  (cytosol)

5. 5,10-Methylenetetrahydrofolate:glycine hydroxymethyltransferase, EC 2.1.2.1
   H2O + Glycine + 5-10-Methylenetetrahydrofolate <-> L-Serine + Tetrahydrofolate  (cytosol)

6. L-Serine hydro-lyase (adding indoleglycerol-phosphate), EC 4.2.1.20
   L-Serine + Indoleglycerol phosphate -> H2O + L-Tryptophan + Glyceraldehyde3-phosphate  (cytosol)

7. CDPdiacylglycerol:L-serine 3-O-phosphatidyltransferase, EC 2.7.8.8
   L-Serine + CDP-diacylglycerol -> CMP + H+ + ps_BS  (cytosol)

8. S-aminomethyldihydrolipoylprotein:(6S)-tetrahydrofolate, EC 2.1.2.10
   Tetrahydrofolate + S-Aminomethyldihydrolipoylprotein <-> NH3 + 5-10-Methylenetetrahydrofolate + Dihydrolipolprotein  (cytosol)

9. Sarcosine:oxygen oxidoreductase (demethylating), EC 1.5.3.1
   H2O + O2 + Sarcosine -> H2O2 + Glycine + Formaldehyde  (cytosol)

10. L-Cystathionine Lysteine-lyase (deaminating), EC 4.4.1.1
   H2O + Cystathionine <-> NH3 + L-Cysteine + 2-Oxobutyrate  (cytosol)

11. L-Threonine:NAD+ oxidoreductase, EC 1.1.1.103
   NADH + H+ + L-2-Amino-acetoacetate -> NAD + L-Threonine  (cytosol)

12. L-threonine ammonia-lyase, EC 4.3.1.19
   L-Threonine -> NH3 + 2-Oxobutyrate  (cytosol)

13. ATP:L-homoserine O-phosphotransferase, EC 2.7.1.39
   ATP + L-Homoserine -> ADP + O-Phospho-L-homoserine  (cytosol)

14. L-2,4-diaminobutyrate:2-oxoglutarate 4-aminotransferase, EC 2.6.1.76
   L-Glutamate + L-Aspartate4-semialdehyde <-> 2-Oxoglutarate + L-2,4-Diaminobutyrate  (cytosol)

15. L-2,4-diaminobutanoate carboxy-lyase, EC 4.1.1.86
   H+ + L-2,4-Diaminobutyrate -> CO2 + 1,3-Propanediamine  (cytosol)